Pathway: Carotenoid biosynthesis - Ancylobacter polymorphus
KEGG pathway apol00906
Organism: Ancylobacter polymorphus (Prokaryotes > Bacteria > Alphaproteobacteria > Ancylobacter)
Derived from the reference map by orthology, which does not show that the pathway is active here.
Class: Metabolism > Metabolism of terpenoids and polyketides

## Reactions
  Geranylgeranyl diphosphate => Prephytoene diphosphate. 2 Geranylgeranyl diphosphate <=> Diphosphate + Prephytoene diphosphate (R02065, EC 2.5.1.32). Catalysed by 15-cis-phytoene synthase: K9D25_14815.
  Prephytoene diphosphate => 15-cis-Phytoene. Prephytoene diphosphate <=> Diphosphate + 15-cis-Phytoene (R04218, EC 2.5.1.32). Catalysed by 15-cis-phytoene synthase: K9D25_14815.
  Prephytoene diphosphate => 15-cis-Phytoene. Prephytoene diphosphate <=> all-trans-Phytoene + Diphosphate (R07270, EC 2.5.1.32). Catalysed by 15-cis-phytoene synthase: K9D25_14815.
